L-rhamnose metabolism in Jiella endophytica

Class: Carbohydrate metabolism. Proteins placed by automatic annotation (unreviewed entries).

Member: L-rhamnose mutarotase (EC 5.1.3.32). Genes: rhaM (E3C22_09770, A0A4Y8RPV4)
  alpha-L-rhamnose = beta-L-rhamnose [RHEA:25584]
